L-kynurenine degradation in Elachura formosa

Class: Amino-acid degradation. Proteins placed by automatic annotation (unreviewed entries).

Sub-pathway: kynurenate from L-kynurenine
Step 1 of 2: kynurenine--oxoglutarate transaminase (EC 2.6.1.7); cysteine-S-conjugate beta-lyase (EC 4.4.1.13); kynurenine--glyoxylate transaminase (EC 2.6.1.63). Genes: Kyat3_0 (ELAFOR_R05821, A0A851TQH3), Kyat3_1 (ELAFOR_R14805, A0A851US05)
  L-kynurenine + 2-oxoglutarate = kynurenate + L-glutamate + H2O [RHEA:65560]
  an S-substituted L-cysteine + H2O = a thiol + pyruvate + NH4(+) [RHEA:18121]
  L-kynurenine + glyoxylate = kynurenate + glycine + H2O [RHEA:65896]
  3-hydroxy-L-kynurenine + glyoxylate = xanthurenate + glycine + H2O [RHEA:65900]
